Organism: Danio rerio

Receptors in cell-cell communication lists:
- [this ligand]: listed by CellChatDB; CLDN signalling; cell-cell contact; KEGG: mmu04514
- cldn11b: listed by CellChatDB; CLDN signalling; cell-cell contact; KEGG: mmu04514

Ligand: cldn11a